Propanoate metabolism - Streptomyces aquilus
KEGG pathway saqu00640
Organism: Streptomyces aquilus (Prokaryotes > Bacteria > Actinomycetota > Streptomyces)
Projected from a reference pathway through KEGG orthologs, so not all of it need apply to this organism.
Class: Metabolism > Carbohydrate metabolism

Propanoyl-CoA metabolism, propanoyl-CoA => succinyl-CoA (module M00741, partly present)
1. Propanoyl-CoA => (S)-Methylmalonyl-CoA. ATP + Propanoyl-CoA + HCO3- <=> ADP + Orthophosphate + (S)-Methylmalonyl-CoA (R01859, EC 6.4.1.3). Catalysed by propionyl-CoA carboxylase beta subunit: EJC51_04080; acetyl-CoA/propionyl-CoA/long-chain acyl-CoA carboxylase, biotin carboxylase, biotin carboxyl carrier protein: EJC51_30500; propionyl-CoA/long-chain acyl-CoA carboxylase carboxyl transferase subunit: EJC51_30530.
2. (S)-Methylmalonyl-CoA <=> (R)-Methylmalonyl-CoA. (R)-Methylmalonyl-CoA <=> (S)-Methylmalonyl-CoA (R02765, EC 5.1.99.1). Catalysed by methylmalonyl-CoA/ethylmalonyl-CoA epimerase: mce (EJC51_33000).
3. (R)-Methylmalonyl-CoA <=> Succinyl-CoA (R00833, EC 5.4.99.2). Catalysed by methylmalonyl-CoA mutase: EJC51_37055, EJC51_37060; methylmalonyl-CoA mutase, N-terminal domain: EJC51_30205.

Further reactions
  Propanoyl-CoA <=> Propenoyl-CoA. Electron-transferring flavoprotein + Propanoyl-CoA <=> Reduced electron-transferring flavoprotein + Propenoyl-CoA (R04432, EC 1.3.8.1). Catalysed by butyryl-CoA dehydrogenase: EJC51_11365.
  Propenoyl-CoA <=> 3-Hydroxypropionyl-CoA. 3-Hydroxypropionyl-CoA <=> Propenoyl-CoA + H2O (R03045, EC 4.2.1.17). Catalysed by enoyl-CoA hydratase: EJC51_33420; 3-hydroxyacyl-CoA dehydrogenase / enoyl-CoA hydratase / 3-hydroxybutyryl-CoA epimerase: EJC51_39325.
  3-Oxopropanoate => Acetyl-CoA. 3-Oxopropanoate + CoA + NAD+ <=> Acetyl-CoA + CO2 + NADH + H+ (R00705, EC 1.2.1.18, 1.2.1.27). Catalysed by malonate-semialdehyde dehydrogenase (acetylating) / methylmalonate-semialdehyde dehydrogenase: mmsA (EJC51_18815).
  3-Oxopropanoate => Acetyl-CoA. 3-Oxopropanoate + CoA + NADP+ <=> Acetyl-CoA + CO2 + NADPH + H+ (R00706, EC 1.2.1.18). Catalysed by malonate-semialdehyde dehydrogenase (acetylating) / methylmalonate-semialdehyde dehydrogenase: mmsA.
  (Z)-But-2-ene-1,2,3-tricarboxylate <=> (2S,3R)-3-Hydroxybutane-1,2,3-tricarboxylate. (2S,3R)-3-Hydroxybutane-1,2,3-tricarboxylate <=> (Z)-But-2-ene-1,2,3-tricarboxylate + H2O (R04425, EC 4.2.1.99). Catalysed by aconitate hydratase A / 2-methylisocitrate dehydratase: acnA (EJC51_35775).
  Propanoyl-CoA <=> Propionyladenylate. Propionyladenylate + CoA <=> AMP + Propanoyl-CoA (R00926, EC 6.2.1.1, 6.2.1.17). Catalysed by acetyl-CoA synthetase: EJC51_01425, acs (EJC51_26910), EJC51_37305; propionyl-CoA synthetase: prpE (EJC51_02310).
  Propionyladenylate <=> Propanoate. ATP + Propanoate <=> Diphosphate + Propionyladenylate (R01354, EC 6.2.1.1, 6.2.1.17). Catalysed by acetyl-CoA synthetase: EJC51_01425, acs, EJC51_37305; propionyl-CoA synthetase: prpE.
  Propanoate <=> Propanoyl-CoA. ATP + Propanoate + CoA <=> ADP + Orthophosphate + Propanoyl-CoA (R00920, EC 6.2.1.13). Catalysed by acetate---CoA ligase (ADP-forming): EJC51_22255.
  Propanoyl-CoA => 2-Oxobutanoate. 2 Oxidized ferredoxin + 2-Oxobutanoate + CoA <=> 2 Reduced ferredoxin + Propanoyl-CoA + CO2 + 2 H+ (R01199, EC 1.2.7.1). Catalysed by pyruvate ferredoxin oxidoreductase alpha subunit: porA (EJC51_04815); pyruvate ferredoxin oxidoreductase beta subunit: EJC51_04820; pyruvate ferredoxin oxidoreductase gamma subunit: EJC51_04810.
  Propanoyl phosphate <=> Propanoyl-CoA. Propanoyl-CoA + Orthophosphate <=> Propanoyl phosphate + CoA (R00921, EC 2.3.1.8). Catalysed by phosphate acetyltransferase: EJC51_33160.
  2-Oxobutanoate <=> Propanoyl-CoA. 2-Oxobutanoate + CoA <=> Propanoyl-CoA + Formate (R06987, EC 2.3.1.54). Catalysed by formate C-acetyltransferase: pflB (EJC51_21710).
  Thiamin diphosphate + 2-Oxobutanoate => 2-(alpha-Hydroxypropyl)thiamine diphosphate. 2-Oxobutanoate + Thiamin diphosphate <=> 2-(alpha-Hydroxypropyl)thiamine diphosphate + CO2 (R10996, EC 1.2.4.4). Catalysed by 2-oxoisovalerate dehydrogenase E1 component subunit alpha: pdhA (EJC51_25100), pdhA (EJC51_25165); 2-oxoisovalerate dehydrogenase E1 component subunit beta: EJC51_25105, EJC51_25160.
  2-(alpha-Hydroxypropyl)thiamine diphosphate + Enzyme N6-(lipoyl)lysine <=> Enzyme N6-(S-propyldihydrolipoyl)lysine + Thiamin diphosphate (R10997, EC 1.2.4.4). Catalysed by 2-oxoisovalerate dehydrogenase E1 component subunit alpha: pdhA; 2-oxoisovalerate dehydrogenase E1 component subunit beta: EJC51_25105, EJC51_25160.
  Enzyme N6-(S-propyldihydrolipoyl)lysine => Enzyme N6-(dihydrolipoyl)lysine + Propanoyl-CoA. Propanoyl-CoA + Enzyme N6-(dihydrolipoyl)lysine <=> CoA + Enzyme N6-(S-propyldihydrolipoyl)lysine (R10998, EC 2.3.1.168). Catalysed by 2-oxoisovalerate dehydrogenase E2 component (dihydrolipoyl transacylase): EJC51_25110, EJC51_25155.
  Enzyme N6-(dihydrolipoyl)lysine => Enzyme N6-(lipoyl)lysine. Enzyme N6-(dihydrolipoyl)lysine + NAD+ <=> Enzyme N6-(lipoyl)lysine + NADH + H+ (R07618, EC 1.8.1.4). Catalysed by dihydrolipoyl dehydrogenase: lpdA (EJC51_14570), lpdA (EJC51_37085).
  Propanoate <=> Propanoyl phosphate. ATP + Propanoate <=> ADP + Propanoyl phosphate (R01353, EC 2.7.2.1). Catalysed by acetate kinase: EJC51_33155.
  beta-Alanine <=> 3-Oxopropanoate. beta-Alanine + 2-Oxoglutarate <=> 3-Oxopropanoate + L-Glutamate (R00908, EC 2.6.1.19). Catalysed by 4-aminobutyrate aminotransferase: EJC51_37660; 4-aminobutyrate aminotransferase / (S)-3-amino-2-methylpropionate transaminase / 5-aminovalerate transaminase: gabT (EJC51_34525).
  Acetyl-CoA => Malonyl-CoA. ATP + Acetyl-CoA + HCO3- <=> ADP + Orthophosphate + Malonyl-CoA (R00742, EC 6.4.1.2). Catalysed by acetyl-CoA/propionyl-CoA/long-chain acyl-CoA carboxylase, biotin carboxylase, biotin carboxyl carrier protein: EJC51_30500.
  (S)-Methylmalonate semialdehyde => Propanoyl-CoA. (S)-Methylmalonate semialdehyde + CoA + NAD+ <=> Propanoyl-CoA + CO2 + NADH + H+ (R00935, EC 1.2.1.27). Catalysed by malonate-semialdehyde dehydrogenase (acetylating) / methylmalonate-semialdehyde dehydrogenase: mmsA.
  Succinate <=> Succinyl-CoA. ATP + Succinate + CoA <=> ADP + Orthophosphate + Succinyl-CoA (R00405, EC 6.2.1.5). Catalysed by succinyl-CoA synthetase alpha subunit: sucD (EJC51_29830), sucD (EJC51_38470); succinyl-CoA synthetase beta subunit: EJC51_29825, EJC51_38465.
